# RNA biosynthesis > RNA polymerase III-dependent transcription > TFIIIe transcription factor complex > component RPC82

Organism: Cenchrus purpureus
Source: MapMan bin assignment (PLAZA 5.0)

Genes assigned to this bin (2):
- GWHGAORA032078
- GWHGAORA044335

Identifier: 15.4.5.1
Parent bin: RNA biosynthesis > RNA polymerase III-dependent transcription > TFIIIe transcription factor complex
